Aminosugar metabolism in Clostridium celatum DSM 1785
Subsystem of AGORA2 Clostridium celatum DSM 1785, a genome-scale metabolic model of Clostridium celatum DSM 1785, version 2.01. It holds 13 reactions and 16 genes.

1. Hexosaminidase, EC 3.2.1.52
   N,N-diacetylchitobiose + H2O ⇌ 2 N-acetyl-D-glucosamine  (cytosol)
   Genes: g.32222.CDS.1822 or g.32222.CDS.119 or g.32222.CDS.2235
   MetaNetX MNXR5635

2. Phosphoacetylglucosamine Mutase, EC 5.4.2.3
   N-acetyl-D-glucosamine 6-phosphate(2-) ⇌ N-Acetyl-D-glucosamine 1-phosphate  (cytosol)
   Genes: g.32222.CDS.1347
   MetaNetX MNXR95250

3. UDP-N-Acetylglucosamine Diphosphorylase, EC 2.7.7.23
   N-Acetyl-D-glucosamine 1-phosphate + H+ + UTP → Diphosphate + UDP-N-acetyl-alpha-D-glucosamine(2-)  (cytosol)
   Genes: 545697.3.21_5_4.peg
   MetaNetX MNXR105033

4. UDP-N-acetylglucosamine 2-epimerase, EC 5.1.3.14
   UDP-N-acetyl-alpha-D-glucosamine(2-) ⇌ UDP-N-acetyl-D-mannosamine  (cytosol)
   Genes: g.32222.CDS.988
   MetaNetX MNXR55976

5. beta-1,4-N-acetylmannosaminyltransferase, EC 2.4.1.187
   UDP-N-acetyl-D-mannosamine + Undecaprenyl diphospho N-acetyl-glucosamine ⇌ N-Acetyl-beta-D-mannosaminyl-1,4-N-acetyl-D- glucosaminyldiphosphoundecaprenol + H+ + UDP  (cytosol)
   Genes: g.32222.CDS.3231
   MetaNetX MNXR71097

6. UDP-N-acetyl-D-glucosamine 2-epimerase (Hydrolysis), EC 3.2.1.183, 5.1.3.14, 5.1.3.7
   H2O + UDP-N-acetyl-alpha-D-glucosamine(2-) ⇌ N-acetyl-D-mannosamine + H+ + UDP  (cytosol)
   Genes: g.32222.CDS.988
   KEGG R00414; MetaNetX MNXR105025

7. N-Acetyl-D-Mannosamine Kinase, EC 2.7.1.60
   N-acetyl-D-mannosamine + ATP → N-acetyl-D-mannosamine 6-phosphate(2-) + ADP + H+  (cytosol)
   Genes: g.32222.CDS.260
   Rhea 25256; KEGG R02705; MetaNetX MNXR95805

8. N-acetylmannosamine 6-phosphate epimerase, EC 5.1.3.9
   N-acetyl-D-mannosamine 6-phosphate(2-) ⇌ N-acetyl-D-glucosamine 6-phosphate(2-)  (cytosol)
   Genes: g.32222.CDS.3118
   MetaNetX MNXR81674

9. N-Acetylglucosamine-6-Phosphate Deacetylase, EC 3.5.1.25
   N-acetyl-D-glucosamine 6-phosphate(2-) + H2O → Acetate + D-Glucosamine 6-phosphate  (cytosol)
   Genes: g.32222.CDS.3234 or g.32222.CDS.409
   Rhea 22939; KEGG R02059; MetaNetX MNXR95528

10. Glucosamine-6-Phosphate Deaminase, EC 3.5.99.6
   D-Glucosamine 6-phosphate + H2O → D-Fructose 6-phosphate + Ammonium  (cytosol)
   Genes: g.32222.CDS.2720
   Rhea 12175; KEGG R00765; MetaNetX MNXR99905

11. Glutamine-Fructose-6-Phosphate Transaminase, EC 2.6.1.16
   D-Fructose 6-phosphate + L-glutamine → D-Glucosamine 6-phosphate + L-glutamate  (cytosol)
   Genes: 545697.3.3384.peg
   MetaNetX MNXR100107

12. UDP-N-Acetylglucosamine 4-Epimerase, EC 5.1.3.7
   UDP-N-acetyl-alpha-D-glucosamine(2-) ⇌ UDP-N-acetyl-D-galactosamine(2-)  (cytosol)
   Genes: g.32222.CDS.541
   MetaNetX MNXR55978

13. UDP-N-acetylglucosamine 1-carboxyvinyltransferase (EC 2.5.1.7)
   Phosphoenolpyruvate + UDP-N-acetyl-alpha-D-glucosamine(2-) ⇌ phosphate + UDP-N-acetyl-3-O-(1-carboxyvinyl)-D-glucosamine  (cytosol)
   Genes: g.32222.CDS.1635 or g.32222.CDS.1884
   MetaNetX MNXR55980

Genes: g.32222.CDS.1347, g.32222.CDS.3234, g.32222.CDS.409, g.32222.CDS.1822, g.32222.CDS.119, g.32222.CDS.2235, g.32222.CDS.3118, g.32222.CDS.260, g.32222.CDS.2720, 545697.3.3384.peg, g.32222.CDS.3231, g.32222.CDS.988, g.32222.CDS.541, g.32222.CDS.1635, g.32222.CDS.1884, 545697.3.21_5_4.peg